L-lysine biosynthesis via DAP pathway in Catalinimonas alkaloidigena

Class: Amino-acid biosynthesis. Proteins placed by automatic annotation (unreviewed entries).

Sub-pathway: (S)-tetrahydrodipicolinate from L-aspartate
Step 1 of 4: aspartate kinase (EC 2.7.2.4). Genes: SAMN05421823_10353 (A0A1G9DAM5), SAMN05421823_103705 (A0A1G9F8E6)
  L-aspartate + ATP = 4-phospho-L-aspartate + ADP [RHEA:23776]
Step 1 of 4: aspartate kinase (EC 2.7.2.4); homoserine dehydrogenase (EC 1.1.1.3). Genes: SAMN05421823_101255 (A0A1G8X5R3)
  L-aspartate + ATP = 4-phospho-L-aspartate + ADP [RHEA:23776]
  L-homoserine + NADP(+) = L-aspartate 4-semialdehyde + NADPH + H(+) [RHEA:15761]
  L-homoserine + NAD(+) = L-aspartate 4-semialdehyde + NADH + H(+) [RHEA:15757]
Step 2 of 4: aspartate-semialdehyde dehydrogenase (EC 1.2.1.11). Genes: asd (SAMN05421823_11034, A0A1G9Q4Y8)
  L-aspartate 4-semialdehyde + phosphate + NADP(+) = 4-phospho-L-aspartate + NADPH + H(+) [RHEA:24284]
Step 3 of 4: 4-hydroxy-tetrahydrodipicolinate synthase (EC 4.3.3.7). Genes: dapA (SAMN05421823_111124, A0A1G9RF18)
  L-aspartate 4-semialdehyde + pyruvate = (2S,4S)-4-hydroxy-2,3,4,5-tetrahydrodipicolinate + H2O + H(+) [RHEA:34171]
Step 4 of 4: 4-hydroxy-tetrahydrodipicolinate reductase (EC 1.17.1.8). Genes: dapB (SAMN05421823_101481, A0A1G8XWH8)
  (S)-2,3,4,5-tetrahydrodipicolinate + NADP(+) + H2O = (2S,4S)-4-hydroxy-2,3,4,5-tetrahydrodipicolinate + NADPH + H(+) [RHEA:35331]
  (S)-2,3,4,5-tetrahydrodipicolinate + NAD(+) + H2O = (2S,4S)-4-hydroxy-2,3,4,5-tetrahydrodipicolinate + NADH + H(+) [RHEA:35323]

Sub-pathway: DL-2,6-diaminopimelate from LL-2,6-diaminopimelate
Step 1 of 1: diaminopimelate epimerase (EC 5.1.1.7). Genes: dapF (SAMN05421823_103116, A0A1G9DFM1)
  (2S,6S)-2,6-diaminopimelate = meso-2,6-diaminopimelate [RHEA:15393]

Sub-pathway: L-lysine from DL-2,6-diaminopimelate
Step 1 of 1: diaminopimelate decarboxylase (EC 4.1.1.20). Genes: lysA (SAMN05421823_103611, A0A1G9EWX9)
  meso-2,6-diaminopimelate + H(+) = L-lysine + CO2 [RHEA:15101]
